EMBL GEMs Kushneria aurantia DSM 21353, a genome-scale metabolic model of Kushneria aurantia DSM 21353: subsystems with one or two reactions
The model file names no subsystems; reactions are grouped by the subsystem or pathway that their identifiers have in BiGG, VMH, KEGG or MetaCyc, so a group may be only a fragment of its pathway.

Benzoate degradation
- CoA + 3-Oxoadipyl-CoA -> Acetyl-CoA + Succinyl-CoA in the cytosol. 3-oxoadipyl-CoA thiolase (EC 2.3.1.174), encoded by WP_019951146.1.

Urea cycle and metabolism of amino groups
- 4-Aminobutanal + H2O + NADP+ -> 4-Aminobutanoate + 2 H+ + NADPH in the cytosol. 4-Aminobutyraldehyde:NAD+ oxidoreductase (EC 1.2.1.3), encoded by WP_019952845.1 or WP_019952853.1.

Aminosugars metabolism
- N-Acetyl-D-glucosamine 6-phosphate <-> N-Acetyl-D-glucosamine 1-phosphate in the cytosol. Phosphoacetylglucosamine mutase (EC 5.4.2.3), no gene assigned.

Fatty Acid Degradation
- Crotonoyl-CoA + H+ + NADH -> Butanoyl-CoA + NAD+ in the cytosol. Acyl-CoA dehydrogenase (butanoyl-CoA) (EC 1.3.99.2), encoded by WP_019950061.1.
- H+ + Trans-Hex-2-enoyl-CoA + NADH -> Hexanoyl-CoA (n-C6:0CoA) + NAD+ in the cytosol. Acyl-CoA dehydrogenase (hexanoyl-CoA) (EC 1.3.1.44), encoded by WP_019950061.1.

Pyruvate Met
- Acetyl phosphate + H2O -> Acetate + H+ + Phosphate in the cytosol. Acylphosphatase (2) (EC 3.6.1.7), encoded by WP_019950301.1.

IMP Biosynthesis
- 5-amino-1-(5-phospho-D-ribosyl)imidazole + CO2 <-> 5-amino-1-(5-phospho-D-ribosyl)imidazole-4-carboxylate + H+ in the cytosol. Phosphoribosylaminoimidazole carboxylase (EC 4.1.1.21), encoded by WP_019951386.1 and WP_019951387.1.

Stickland Reaction
- 2-Oxoglutarate + D-Alanine <-> D-Glutamate + Pyruvate in the cytosol. D-alanine transaminase (EC 2.6.1.21), encoded by WP_019952344.1.

Redox Metabolism
- Hydrogen peroxide + Methanol -> Formaldehyde + 2 H2O in the cytosol. Peroxidase (multiple substrates) (EC 1.11.1.7), encoded by WP_019951156.1.
- Formaldehyde + H2O + NAD+ -> Formate + 2 H+ + NADH in the cytosol. Aldehyde dehydrogenase  formaldehyde  NAD (EC 1.2.1.46), encoded by WP_019951754.1.

Urea cycle/amino group metabolism
- L-Arginine + H2O -> Ornithine + Urea in the cytosol. Arginase (EC 3.5.3.1), encoded by WP_033195307.1.

Glycine, serine and threonine metabolism
- Betaine aldehyde + H2O + NAD+ -> Glycine betaine + 2 H+ + NADH in the cytosol. Betaine-aldehyde dehydrogenase (EC 1.2.1.8), encoded by WP_019951840.1.
- L-Serine -> H+ + Pyruvate + Ammonia in the cytosol. SER AL (EC 4.3.1.19), encoded by WP_019950399.1.

Alternate Carbon and Nitrogen source, Amines and Polyamines Metabolism
- Betaine aldehyde + H2O + NADP+ -> Glycine betaine + 2 H+ + NADPH in the cytosol. Betaine-aldehyde dehydrogenase (EC 1.2.1.8), encoded by WP_019951840.1.
- H2O + Choline sulfate -> Choline + H+ + Sulfate in the cytosol. CHOLINE-SULFATASE-RXN (EC 3.1.6.6), encoded by WP_019950832.1.

Butanoate metabolism
- NAD+ + R R 2 3 Butanediol <-> H+ + NADH + R Acetoin in the cytosol. R R  butanediol dehydrogenase (EC 1.1.1.4), encoded by WP_019952944.1 or WP_026351905.1.
- CO2 + H2O <-> H+ + Bicarbonate in the cytosol. HCO3 equilibration reaction (EC 4.2.1.1), encoded by WP_019950271.1 (can also be spontaneous).

Other Amino Acid Metabolism
- Choline + NAD+ -> Betaine aldehyde + H+ + NADH in the cytosol. Choline dehydrogenase (EC 1.1.1.1), encoded by WP_019951839.1.
- D-Alanine + H2O + O2 -> Hydrogen peroxide + Ammonium + Pyruvate in the cytosol. D amino acid oxidase (EC 1.4.3.3), encoded by WP_019950756.1.

Transport, ABC system
- ATP [cytosol] + H2O [cytosol] + Choline sulfate [periplasm] -> ADP [cytosol] + H+ [cytosol] + Phosphate [cytosol] + Choline sulfate [cytosol]. Choline sulfate ABC transporter, no gene assigned.
- ATP [cytosol] + H2O [cytosol] + Urea [periplasm] -> ADP [cytosol] + H+ [cytosol] + Phosphate [cytosol] + Urea [cytosol]. Urea transport via ABC system (periplasm), encoded by WP_019949850.1 and WP_019949852.1 and WP_019949853.1 and WP_019949854.1 and WP_019952669.1.

Putative Transporters
- Cyanate [extracellular space] + H+ [extracellular space] -> Cyanate [cytosol] + H+ [cytosol]. Cyanate transport via proton symport, encoded by WP_019950555.1.

Membrane bioenergetics
- 2 H+ [cytosol] + 0.5 O2 [cytosol] + Menaquinol 7 [cytosol] -> H2O [cytosol] + 2 H+ [extracellular space] + Menaquinone 7 [cytosol]. Menaquinol oxidase  71 protons, no gene assigned.

UTP/CTP de novo Synthesis
- (S)-Dihydroorotate + Menaquinone 6 <-> Orotate + Menaquinol 6 in the cytosol. DHORD3 (EC 1.3.3.1), no gene assigned.

Riboflavin metabolism
- GTP + 3 H2O -> Formate + 2 H+ + Diphosphate + 2 5 Diamino 6 hydroxy 4 5 phosphoribosylamino pyrimidine in the cytosol. GTP cyclohydrolase II, encoded by WP_019950431.1 or WP_019951955.1.
- H+ + H2O + 2 5 Diamino 6 hydroxy 4 5 phosphoribosylamino pyrimidine -> 5-Amino-6-(5'-phosphoribosylamino)uracil + Ammonium in the cytosol. Diaminohydroxyphosphoribosylaminopyrimidine deaminase, encoded by WP_019951956.1 or WP_083920806.1.

Methane metabolism
- Formate + NAD+ -> CO2 + NADH in the cytosol. Formate dehydrogenase (EC 1.2.1.2), encoded by WP_019952928.1 and WP_019952929.1 and WP_019952930.1.

Energy Metabolism
- 2 Fe3+ [extracellular space] + Ubiquinol [cytosol] -> 2 Fe2+ [extracellular space] + 2 H+ [extracellular space] + Ubiquinone [cytosol]. Quinon:iron(III) oxidoreductase, no gene assigned.
- 2 H2 + NADP+ + Ferredoxin (oxidized form 4:2) <-> 3 H+ + NADPH + Ferredoxin (reduced form 4:2) in the cytosol. Ferredoxin NADPH linked hydrogenase, no gene assigned.

Galactose metabolism
- Alpha-D-Galactose 1-phosphate + H+ + UTP <-> Diphosphate + UDPgalactose in the cytosol. Galactose 1 phosphate uridylyltransferase (EC 2.7.7.64), no gene assigned.

Glucan Metabolism
- 3 H2O + Beta-1,3/1,4-glucan (Barley, n=4, Glc beta1->3,4 Glc) -> 4 D-Glucose in the cytosol. Glucan hydrolysis by beta-1,4- and beta-1,3 glucosidase, encoded by WP_019952471.1.
- 5 H2O + Beta-1,3/1,4-glucan (Barley, n=6, Glc beta1->3,4 Glc) -> 6 D-Glucose in the cytosol. Glucan hydrolysis by beta-1,4- and beta-1,3 glucosidase, encoded by WP_019952471.1.

DGLU transport
- H+ [extracellular space] + D-Glutamate [extracellular space] -> D-Glutamate [cytosol] + H+ [cytosol]. D glutamate transport in via proton symport, no gene assigned.

Glutathione metabolism
- 2 Reduced glutathione + Hydrogen peroxide -> Oxidized glutathione + 2 H2O in the cytosol. Glutathione peridoxase (EC 1.11.1.9), encoded by WP_019952030.1.
- Reduced glutathione + H2O -> Cys-Gly + L-Glutamate in the cytosol. Glutathione hydralase (periplasmic) (EC 3.4.19, 3.4.19.13), encoded by WP_019950830.1.

Terpenoid backbone biosynthesis
- Hydroxymethylglutaryl CoA -> Acetoacetate + Acetyl-CoA in the cytosol. Hydroxymethylglutaryl-CoA lyase (EC 4.1.3.4), encoded by WP_019950378.1.

Channel-type facilitator
- Potassium [cytosol] + H+ [extracellular space] -> H+ [cytosol] + Potassium [extracellular space]. Potassium transport out via proton antiport, encoded by WP_019952983.1 or WP_019952986.1 or WP_019952987.1 or WP_019952988.1 or WP_019952990.1 or WP_019952994.1.

Laminarine Metabolism
- H2O + Laminaribiose -> 2 D-Glucose in the cytosol. Laminaribiase, encoded by WP_019952471.1.

Fructose and mannose metabolism
- GTP + H+ + D-Mannose 1-phosphate -> GDP-D-mannose + Diphosphate in the cytosol. Mannose 1 phosphate guanylyltransferase (EC 2.7.7.13), encoded by WP_019952597.1.
- NAD+ + D-Sorbitol -> D-Fructose + H+ + NADH in the cytosol. D sorbitol dehydrogenase  D fructose producing (EC 1.1.1.15), encoded by WP_019952020.1.

Polyprenyl Metabolism
- 2-C-methyl-D-erythritol 2,4-cyclodiphosphate + H+ -> 1-hydroxy-2-methyl-2-(E)-butenyl 4-diphosphate + H2O in the cytosol. 2C-methyl-D-erythritol 2,4 cyclodiphosphate dehydratase, encoded by WP_019952056.1.

1 2 Propanediol Catabolism
- CoA + NAD+ + Propanal <-> H+ + NADH + Propanoyl-CoA in the cytosol. Methylmalonate-semialdehyde dehydrogenase (propanol) (EC 1.2.1.87), encoded by WP_019951063.1.

Inositol Metabolism
- CoA + Malonate semialdehyde + NAD+ -> Acetyl-CoA + CO2 + NADH in the cytosol. Methylmalonate-semialdehyde dehydrogenase (malonic semialdehyde) (EC 1.2.1.27), encoded by WP_019951063.1.

Nicotinate and nicotinamide metabolism
- H+ + Nicotinate + 5-Phospho-alpha-D-ribose 1-diphosphate -> Nicotinate D-ribonucleotide + Diphosphate in the cytosol. NAPRTase (EC 2.4.2.11), encoded by WP_019951273.1.

Other
- H+ + Ammonia <-> Ammonium in the cytosol. Ammomnium proton dissociation, spontaneous (no gene).

Biomass and maintenance functions
- ATP + H2O -> ADP + H+ + Phosphate in the cytosol. Nucleoside-triphosphatase (ATP) (EC 3.6.4.9), encoded by WP_019952536.1 or WP_019952554.1 or WP_019953120.1.
- ATP + H2O -> ADP + H+ + Phosphate in the cytosol. ATP maintenance requirement (EC 3.6.1.15, 3.6.1.3, 3.6.1.5), spontaneous (no gene).

Gluconeogenesis
- H+ + Pyruvate + Lipoamide -> CO2 + S-Acetyldihydrolipoamide in the cytosol. Pyruvate dehydrogenase (lipoamide) (EC 1.2.4.1), encoded by WP_019951722.1.
- CoA + S-Acetyldihydrolipoamide <-> Acetyl-CoA + Dihydrolipoamide in the cytosol. Pyruvate dehydrogenase (dihydrolipoamide) reversible (EC 2.3.1.12), encoded by WP_019951721.1.

Respiration
- ATP + Diphosphate -> ADP + Inorganic triphosphate in the cytosol. Polyphosphate kinase, encoded by WP_019950605.1 or WP_019950664.1.
- ATP + Phosphate -> ADP + Diphosphate in the cytosol. Polyphosphate kinase, encoded by WP_019950664.1.

Vitamin B6 metabolism
- O2 + Pyridoxine -> Hydrogen peroxide + Pyridoxal in the cytosol. Pyridoxine oxidase (EC 1.4.3.5), encoded by WP_019950246.1 or WP_019953116.1.

Pyridoxine Metabolism
- 2 Hydrogen peroxide + Pyridoxamine -> 2 H2O + Ammonium + 0.5 O2 + Pyridoxal in the cytosol. Pyridoxal oxidase (EC 1.4.3.5), encoded by WP_019950246.1.

Alternate Carbon source
- H2O + Raffinose -> D-Fructose + Melibiose in the periplasm. Raffinose hydrolase (EC 3.2.1.26), no gene assigned.

Pentose and glucuronate interconversions
- H+ [extracellular space] + Ribitol [extracellular space] -> H+ [cytosol] + Ribitol [cytosol]. Ribitol transport in via proton symporter, no gene assigned.
- NAD+ + Ribitol <-> H+ + NADH + D-Ribulose in the cytosol. Ribitol dehydrogenase (EC 1.1.1.56), encoded by WP_019950998.1.

Secondary transporters
- H+ [extracellular space] + D-Sorbitol [extracellular space] -> H+ [cytosol] + D-Sorbitol [cytosol]. D sorbitol transport in via proton symport, encoded by WP_019952373.1.

Alanine, aspartate and glutamate metabolism
- Pyruvate + L-Serine <-> L-Alanine + Hydroxypyruvate in the cytosol. Serine-pyruvate aminotransferase (EC 2.6.1.51), encoded by WP_019951384.1.

Oxidoreduction of electron transfer metabolites
- H+ + NADPH + Succinyl-CoA <-> CoA + NADP+ + Succinic semialdehyde in the cytosol. Succinyl-coA reductase (NADPH) (EC 1.2.1.76), encoded by WP_019951497.1.

SUCC transport
- ATP [cytosol] + H2O [cytosol] + Succinate [extracellular space] -> ADP [cytosol] + H+ [cytosol] + Phosphate [cytosol] + Succinate [cytosol]. Succinate transport via ABC system, encoded by WP_019950015.1.

Phosphate and sulfur
- 4 H+ + 3 NADPH + Sulfite -> 3 H2O + Hydrogen sulfide + 3 NADP+ in the cytosol. Sulfite reductase  NADPH2 (EC 1.8.1.2), encoded by WP_019951583.1 or WP_019951584.1.

Lipopolysaccharide biosynthesis
- DTDP-L-rhamnose + NADP+ <-> DTDP-4-dehydro-6-deoxy-L-mannose + H+ + NADPH in the cytosol. DTDP-4-dehydrorhamnose reductase (EC 1.1.1.133), no gene assigned.

Cofactor and Prosthetic Group Metabolism
- Hydrogen peroxide + Reduced thioredoxin -> 2 H2O + Oxidized thioredoxin in the cytosol. Hydrogen peroxide reductase (thioredoxin) (EC 1.11.1.16), encoded by WP_019951730.1 and WP_019953135.1.

Thiamine metabolism
- H2O + Thiamin -> 4-Amino-5-hydroxymethyl-2-methylpyrimidine + 4-Methyl-5-(2-hydroxyethyl)-thiazole + H+ in the cytosol. Thiaminase (EC 3.5.99.2), no gene assigned.

Tryptophan metabolism
- 2-Oxoglutarate + L-Tryptophan <-> L-Glutamate + Indolepyruvate in the cytosol. Tryptophan transaminase (EC 2.6.1.27), encoded by WP_019950049.1 or WP_019952452.1 or WP_033195317.1.

Nucleotides and nucleic acids
- 2 H2O + O2 + Urate -> Allantoin + CO2 + Hydrogen peroxide in the cytosol. Uricase (EC 1.7.3.3), encoded by WP_019950350.1 or WP_019950351.1.

Aromatic Compounds Degradation, Toluene Pathway
- H+ + NADH + O2 + Toluene -> H2O + NAD+ + Benzyl alcohol in the cytosol. Toluene monooxygenase  pWW0 (EC 1.14.13, 1.14.13.), no gene assigned.

Xylan Metabolism
- 2 H2O + Xylotriose <-> 3 D-Xylose in the cytosol. Exo-xylosidase, encoded by WP_019952471.1.
- H2O + Xylobiose <-> 2 D-Xylose in the cytosol. Exo-xylosidase, encoded by WP_019952471.1.